Organism: Oryza sativa Japonica Group
Source: MapMan bin assignment (MapMan store resource 541)

Genes assigned to this bin (1):
- LOC4335834 (exocyst complex component SEC5B)

MapMan bin: Vesicle trafficking > exocytic trafficking > Exocyst complex > component SEC5
Identifier: 22.4.1.3
Parent bin: Vesicle trafficking > exocytic trafficking > Exocyst complex
